Organism: Streptomyces noursei. Proteins placed by automatic annotation (unreviewed entries).

Member: phosphatidylglycerol--prolipoprotein diacylglyceryl transferase (EC 2.5.1.145). Genes: lgt (AOB60_14865, A0A2N8PLG9)
  L-cysteinyl-[prolipoprotein] + a 1,2-diacyl-sn-glycero-3-phospho-(1'-sn-glycerol) = an S-1,2-diacyl-sn-glyceryl-L-cysteinyl-[prolipoprotein] + sn-glycerol 1-phosphate + H(+) [RHEA:56712]

Pathway: lipoprotein biosynthesis (diacylglyceryl transfer) (protein modification) in Streptomyces noursei.
